Carbohydrate-active enzymes of one genome, by CAZy family (locus or protein name [GenBank protein]).
Glycoside Hydrolases (GH) in 49 proteins; GlycosylTransferases (GT) in 43 proteins; Carbohydrate Esterases (CE) in 3 proteins; Carbohydrate-Binding Modules (CBM) in 12 proteins

GH1 (2): J1G46_00300 [QTA69117.1]; J1G46_03950 (BglA) [QTA69800.1]
GH3 (2): J1G46_09490 (NagZ) [QTA70804.1]; J1G46_07785 (BglX) [QTA70496.1]
GH4 (2): J1G46_10060 [QTA70908.1]; J1G46_20450 (MelA) [QTA68686.1]
GH8 (1): J1G46_01120 (BcsZ) [QTA69268.1]
GH13 (4): J1G46_13625 (AmyA) [QTA67457.1]; J1G46_00865 [QTA69222.1]; J1G46_11270 (TreY) [QTA71135.1]; J1G46_19775 (TreC) [QTA68560.1]
GH18+CBM5 (1): J1G46_18945 [QTA68414.1]
GH19 (1): J1G46_08945 [QTA70705.1]
GH19+CBM73 (1): J1G46_17835 [QTA68207.1]
GH23 (5): J1G46_12645 (EmtA) [QTA67288.1]; J1G46_03635 (MltC) [QTA69740.1]; J1G46_05765 (MltF) [QTA70129.1]; J1G46_04855 (IagB) [QTA69970.1]; J1G46_19125 (SltY) [QTA68449.1]
GH23+CBM50+CBM50 (1): J1G46_17700 (MltD) [QTA68186.1]
GH24 (3): J1G46_13105 [QTA67363.1]; J1G46_22940 (fragment) [QTA71345.1]; J1G46_01180 (fragment) [QTA69279.1]
GH31 (3): J1G46_21770 [QTA68923.1]; J1G46_18825 [QTA68391.1]; J1G46_00445 (YicI) [QTA69140.1]
GH33 (1): J1G46_09695 [QTA70842.1]
GH37 (2): J1G46_12630 [QTA71240.1]; J1G46_01190 [QTA69281.1]
GH43 (1): J1G46_18270 [QTA68289.1]
GH73 (2): J1G46_00870 [QTA69223.1]; J1G46_09355 (FlgJ) [QTA70779.1]
GH77 (1): J1G46_01635 (MalQ) [QTA69365.1]
GH102 (1): J1G46_04265 (MltA) [QTA69858.1]
GH103 (1): J1G46_05085 (MltB) [QTA70014.1]
GH105 (1): J1G46_13365 [QTA67411.1]
GH108 (2): J1G46_11780 [QTA67131.1]; J1G46_18955 [QTA68416.1]
GH127 (1): J1G46_00790 [QTA69207.1]
GH186 (2): J1G46_09195 (MdoG) [QTA71212.1]; J1G46_11610 [QTA67099.1]
GHnc (3): J1G46_22815 [QTA71394.1]; J1G46_00200 [QTA69099.1]; J1G46_09440 (YceG) [QTA70795.1]
GT1 (1): J1G46_05375 (IroB) [QTA70063.1]
GT2 (10): J1G46_06675 (fragment) [QTA70288.1]; J1G46_09200 (MdoH) [QTA70749.1]; J1G46_16305 [QTA67930.1]; J1G46_07175 (ArnC) [QTA70383.1]; J1G46_01110 (BcsA) [QTA69266.1]; J1G46_00650 [QTA69179.1]; J1G46_08045 (WcaA) [QTA70544.1]; J1G46_08065 (WcaE) [QTA70548.1]; J1G46_08190 [QTA70572.1]; J1G46_08200 (RfbN) [QTA70574.1]
GT4 (6): J1G46_00615 [QTA69172.1]; J1G46_08090 (WcaI) [QTA70553.1]; J1G46_00575 [QTA69165.1]; J1G46_08120 (WcaL) [QTA70559.1]; J1G46_08195 [QTA70573.1]; J1G46_00590 (WaaB) [QTA69167.1]
GT5 (1): J1G46_01530 (GlgA) [QTA69345.1]
GT8 (2): J1G46_00595 (WaaO) [QTA69168.1]; J1G46_00600 (RfaJ) [QTA69169.1]
GT9 (3): J1G46_00570 (RfaQ) [QTA69164.1]; J1G46_00630 (RfaF) [QTA69175.1]; J1G46_00625 (RfaC) [QTA69174.1]
GT19 (1): J1G46_17855 (LpxB) [QTA68211.1]
GT20 (1): J1G46_13450 (OtsA) [QTA67427.1]
GT26 (1): J1G46_22200 (RffM) [QTA68991.1]
GT28 (1): J1G46_18380 (MurG) [QTA68310.1]
GT30 (1): J1G46_00565 (WaaA) [QTA69163.1]
GT35 (2): J1G46_01535 (GlgP) [QTA69346.1]; J1G46_01630 (MalP) [QTA69364.1]
GT51 (4): J1G46_05950 (PbpC) [QTA70165.1]; J1G46_02570 (MtgA) [QTA69542.1]; J1G46_18055 (MrcB) [QTA68249.1]; J1G46_01735 (MrcA) [QTA69385.1]
GT56 (1): J1G46_22210 [QTA68993.1]
GT73 (1): J1G46_00610 (WaaZ) [QTA69171.1]
GT83 (1): J1G46_07160 (ArnT) [QTA70380.1]
GT119 (2): J1G46_18385 (FtsW) [QTA68311.1]; J1G46_15935 (MrdB) [QTA67861.1]
GT120 (1): J1G46_22205 (WzyE) [QTA68992.1]
GT121 (1): J1G46_00620 (RfaL) [QTA69173.1]
GTnc (2): J1G46_08055 (WcaC) [QTA70546.1]; J1G46_21065 [QTA68797.1]
CE8 (1): J1G46_15240 [QTA67745.1]
CE9 (1): J1G46_15710 (NagA) [QTA67825.1]
CE11 (1): J1G46_18350 (LpxC) [QTA68304.1]
CBM34+GH13 (1): J1G46_17075 (MalZ) [QTA68078.1]
CBM48+GH13 (4): J1G46_11265 (GlgX) [QTA71134.1]; J1G46_01520 (GlgX) [QTA69343.1]; J1G46_11275 (TreZ) [QTA71136.1]; J1G46_01515 (GlgB) [QTA69342.1]
CBM50 (4): J1G46_13260 (MepM) [QTA67390.1]; J1G46_04015 [QTA69813.1]; J1G46_04610 (NlpD) [QTA69926.1]; J1G46_05270 (LysM) [QTA70044.1]

The entry described above is Salmonella sp. SAL-007.